1,6-anhydro-N-acetylmuramate degradation in Kribbella soli

Class: Amino-sugar metabolism. Proteins placed by automatic annotation (unreviewed entries).

Member: anhydro-N-acetylmuramic acid kinase (EC 2.7.1.170). Genes: anmK (E0H45_09565, A0A4R0HMG9)
  1,6-anhydro-N-acetyl-beta-muramate + ATP + H2O = N-acetyl-D-muramate 6-phosphate + ADP + H(+) [RHEA:24952]
